MapMan bin: Amino acid metabolism > aspartate group amino acid biosynthesis > aspartate-derived amino acids > aspartate-semialdehyde dehydrogenase
Species: Cucumis sativus
Database: MapMan bin assignment (MapMan store resource 536)
Identifier: 4.2.2.2
Parent bin: Amino acid metabolism > aspartate group amino acid biosynthesis > aspartate-derived amino acids

Genes assigned to this bin (2):
- csav3_5g014420
- csav3_5g014440
